Regulon: ANAC087 targets
Species: Arabidopsis thaliana
Database: PlantRegMap
Transcription factor gene: AT5G18270
Family: NAC
Product: NAC domain containing protein 87
Method: promoter scan with the factor's binding motif, no further support

Genes with the motif in their promoter (468):
ABAP1, ABC4, ABCE3, ABCG26, ABCI9, ACT9, ACYB-2, AGL56, AGL83, AGL86, ARPC3, ASN3, AT1G01453, AT1G02540, AT1G02550, AT1G03990, AT1G05270, AT1G05615, AT1G05670, AT1G05700, AT1G09400, AT1G09410, AT1G11572, AT1G12850, AT1G12855,
AT1G13195, AT1G14315, AT1G15680, AT1G17910, AT1G21470, AT1G21528, AT1G21529, AT1G21990, AT1G22660, AT1G23240, AT1G23250, AT1G23510, AT1G23520, AT1G23810, AT1G23830, AT1G23840, AT1G24062, AT1G24220, AT1G24250, AT1G26390, AT1G26410, AT1G27000, AT1G27260, AT1G27270, AT1G28281,
AT1G28610, AT1G28700, AT1G31080, AT1G32250, AT1G32470, AT1G33290, AT1G33925, AT1G34490, AT1G34520, AT1G34795, AT1G34825, AT1G34830, AT1G34910, AT1G35040, AT1G35330, AT1G43010, AT1G47680, AT1G49900, AT1G50220, AT1G50680, AT1G50740, AT1G50870, AT1G51120, AT1G51840, AT1G51900,
AT1G52110, AT1G52430, AT1G52450, AT1G53023, AT1G53030, AT1G55210, AT1G55450, AT1G55660, AT1G57565, AT1G57690, AT1G58120, AT1G58122, AT1G58310, AT1G58643, AT1G58936, AT1G59312, AT1G59950, AT1G61880, AT1G62170, AT1G62820, AT1G64020, AT1G65110, AT1G65120, AT1G65150, AT1G65160,
AT1G65170, AT1G67020, AT1G67855, AT1G69300, AT1G69630, AT1G70250, AT1G70960, AT1G71280, AT1G71290, AT1G71370, AT1G73040, AT1G74410, AT1G75720, AT1G75870, AT1G78750, AT1G78820, AT2G01560, AT2G02890, AT2G03610, AT2G05330, AT2G07000, AT2G10340, AT2G10560, AT2G11620, AT2G15128,
AT2G15130, AT2G15345, AT2G18330, AT2G18670, AT2G19700, AT2G20380, AT2G20760, AT2G22360, AT2G22520, AT2G22650, AT2G22660, AT2G23230, AT2G23390, AT2G23400, AT2G24370, AT2G27700, AT2G29220, AT2G29250, AT2G29300, AT2G29360, AT2G29820, AT2G29930, AT2G30550, AT2G31460, AT2G32070,
AT2G32380, AT2G32600, AT2G33051, AT2G33090, AT2G33300, AT2G33620, AT2G34030, AT2G34380, AT2G34820, AT2G35430, AT2G36540, AT2G37800, AT2G38150, AT2G39855, AT2G41445, AT2G41473, AT2G41780, AT2G42450, AT2G43880, AT2G43960, AT3G01430, AT3G02100, AT3G02280, AT3G02590, AT3G03405,
AT3G03510, AT3G04200, AT3G05327, AT3G05350, AT3G06780, AT3G08620, AT3G09510, AT3G09550, AT3G10350, AT3G10986, AT3G12420, AT3G13500, AT3G15040, AT3G16851, AT3G18120, AT3G18310, AT3G19070, AT3G19330, AT3G19508, AT3G20220, AT3G21338, AT3G21781, AT3G21790, AT3G22080, AT3G22600,
AT3G23680, AT3G24570, AT3G24580, AT3G24850, AT3G26130, AT3G26720, AT3G27860, AT3G27865, AT3G27900, AT3G28190, AT3G28510, AT3G28610, AT3G28950, AT3G29830, AT3G43910, AT3G44620, AT3G44780, AT3G45330, AT3G45390, AT3G45760, AT3G46901, AT3G47670, AT3G48220, AT3G50290, AT3G52260,
AT3G52320, AT3G52350, AT3G53490, AT3G53980, AT3G55190, AT3G57680, AT3G58210, AT3G58877, AT3G58910, AT3G58920, AT3G59170, AT3G60420, AT3G60560, AT3G61035, AT3G62850, AT3G63003, AT3G63290, AT3G63380, AT4G00040, AT4G00315, AT4G00780, AT4G01640, AT4G02880, AT4G04690, AT4G05240,
AT4G05260, AT4G08360, AT4G08730, AT4G08740, AT4G09120, AT4G10010, AT4G10507, AT4G11580, AT4G16015, AT4G16745, AT4G17270, AT4G17700, AT4G17713, AT4G17780, AT4G17940, AT4G17990, AT4G18540, AT4G19580, AT4G19800, AT4G19820, AT4G21240, AT4G22310, AT4G25580, AT4G26350, AT4G27050,
AT4G28160, AT4G29560, AT4G29905, AT4G30310, AT4G30872, AT4G32785, AT4G33900, AT4G34360, AT4G36610, AT4G37409, AT4G37860, AT4G38552, AT4G38560, AT4G38780, AT4G38781, AT4G38790, AT5G01440, AT5G02385, AT5G03620, AT5G03810, AT5G04267, AT5G06970, AT5G07600, AT5G07610, AT5G09770,
AT5G14110, AT5G15570, AT5G16330, AT5G17970, AT5G18090, AT5G24050, AT5G25430, AT5G26300, AT5G26760, AT5G27220, AT5G27310, AT5G32597, AT5G33399, AT5G35631, AT5G35640, AT5G37140, AT5G37160, AT5G37200, AT5G38240, AT5G38270, AT5G38570, AT5G38930, AT5G38940, AT5G39460, AT5G40040,
AT5G41740, AT5G41780, AT5G42410, AT5G43390, AT5G43450, AT5G44390, AT5G44960, AT5G48510, AT5G48710, AT5G49640, AT5G50230, AT5G51260, AT5G52490, AT5G52780, AT5G52880, AT5G53490, AT5G53592, AT5G53680, AT5G53960, AT5G54420, AT5G56690, AT5G57060, AT5G57570, AT5G63690, AT5G64230,
AT5G67640, ATA27, ATB' BETA, ATL1F, BGLU5, BLH5, CA2, CEN2, ChiC, CLE10, CM1, CPK14, CPK18, CPK20, CPT, CRK36, CRR4, CSLB01, CSLB02, CXIP1, CYCA3;3, CYP76C2, CYP86C2, CYP96A14P, DBR1,
DEG3, DOF4.7, DPE1, DRT112, DWF5, EC1.2, EP1, ERO1, FH6, FUT10, GAD5, GATB, GC2, GLP4, GPX2, GRF8, GSTF12, GSTU14, GUN5, HA8, HEMA2, HEMA3, hemf2, HO4, HT1,
IAA29, IGMT1, ILL5, LCR1, LCR4, LCR68, MES15, MIR416, MIR822, MIR842, MIR864, MOB1-like, MYB119, MYB16, NAC017, NDB3, NF-YB8, NRT1.7, NTH2, NTL, OCT5, PHB5, PHB7, PIMT2, PKT4,
PLL5, PMT2, PRK5, PUM21, PUP6, PYR6, RALF23, RGP3, RLP27, RLP36, ROPGEF9, RR20, SAC52, SCRL1, SEF, SK10, SK42, SK6, SK7, SK8, SK9, sks10, SP1L5, ST4C, SUC9,
SUS1, SYP131, TAF11b, TET13, TIM, TIM17-1, U6-29, UBC29, UGT73C6, URH2, XGD1, XIE, XTH11, XTH17, XTH18, YUC8, ZCF37, ZR3
